Protoporphyrin-IX biosynthesis in Qipengyuania atrilutea

Class: Porphyrin-containing compound metabolism. Proteins placed by automatic annotation (unreviewed entries).

Sub-pathway: 5-aminolevulinate from glycine
Step 1 of 1: 5-aminolevulinate synthase (EC 2.3.1.37). Genes: hemA (HUV48_03830, A0A850H2L4)
  succinyl-CoA + glycine + H(+) = 5-aminolevulinate + CO2 + CoA [RHEA:12921]

Sub-pathway: coproporphyrinogen-III from 5-aminolevulinate
Step 1 of 4: porphobilinogen synthase (EC 4.2.1.24). Genes: hemB (HUV48_05305, A0A850H2K8)
  2 5-aminolevulinate = porphobilinogen + 2 H2O + H(+) [RHEA:24064]
Step 2 of 4: hydroxymethylbilane synthase (EC 2.5.1.61). Genes: hemC (HUV48_00820, A0A850H0U4)
  4 porphobilinogen + H2O = hydroxymethylbilane + 4 NH4(+) [RHEA:13185]
Step 4 of 4: uroporphyrinogen decarboxylase (EC 4.1.1.37). Genes: hemE (HUV48_05455, A0A850H2P4)
  uroporphyrinogen III + 4 H(+) = coproporphyrinogen III + 4 CO2 [RHEA:19865]

Sub-pathway: protoporphyrin-IX from protoporphyrinogen-IX
Step 1 of 1. Genes: HUV48_05450 (A0A850GY08)
  protoporphyrinogen IX + 3 A = protoporphyrin IX + 3 AH2 [RHEA:62000]
